Organism: Actinomadura harenae. Proteins placed by automatic annotation (unreviewed entries).

Sub-pathway: D-alanine from L-alanine
Step 1 of 1: alanine racemase (EC 5.1.1.1). Genes: alr (EBO15_10885, A0A3M2M6I7)
  L-alanine = D-alanine [RHEA:20249]

Pathway: D-alanine biosynthesis (amino-acid biosynthesis) in Actinomadura harenae.
